Biosynthesis of Siderophore Group Nonribosomal Peptides (SMP0378155, PW384916)

Organism: Parabacteroides johnsonii DSM 18315
Category: Metabolite Pathway / Metabolic
Propagated by homology from SMP0000783

Reactions among these elements:
1. Chorismate => isochorismate; catalyst: Isochorismate synthase

Proteins:
Protein tonB; Isochorismate synthase; 3-oxoacyl-[acyl-carrier-protein] reductase

Genes in the diagram:
PRABACTJOHN_01983, PRABACTJOHN_00833, PRABACTJOHN_02244, PRABACTJOHN_00040, PRABACTJOHN_03985, PRABACTJOHN_00771, PRABACTJOHN_04408, PRABACTJOHN_01728, PRABACTJOHN_03429, PRABACTJOHN_00027, fabG, PRABACTJOHN_00864, PRABACTJOHN_04120

Compounds and other labels in the diagram:
(2,3-Dihydroxybenzoyl)adenylic acid; (2S,3S)-2,3-dihydroxy-2,3-dihydrobenzoate; 2,3-Dihydroxybenzoic acid; 2,3-Dihydroxybenzoylserine; Adenosine diphosphate; Adenosine monophosphate; Adenosine triphosphate; Chorismate; enterobactin; Ferric enterobactin; Hydrogen Ion; isochorismate; L-Serine; NAD; NADH; Protein; Pyrophosphate; Pyruvic acid; Sodium; Water

Description:
2,3-Dihydroxybenzoate is created from chorismate through isochorismate and 2,3-dihydroxy-2,3-dihydrobenzoate. The biosynthesis of 2,3-dihydroxybenzoate starts from chorismate being converted into isochorismate through isochorismate synthase entC. The N-terminal isochorismate lyase domain of EntB adds hydrogen to the pyruvate group of isochorismate to create 2,3-dihydro-2,3-dihydroxybenzoate. this latter compound to 2,3-dihydroxybenzoate is then converted by the catalyzation of EntA dehydrogenase. This compound then interacts with L-serine and ATP through the enterobactin synthase protein complex resulting in the production of enterobactin. Enterobactin is exported into the periplasmic space through the enterobactin exporter entS. Enterobactin is then exported into the environment through the outer membrane protein TolC. In the environment, enterobactin reacts with iron to produce ferric enterobactin. It is then imported into the periplasmic space through a ferric enterobactin outer membrane transport complex. Ferric enterobactin continues it's journey and enters the cytoplasm via a ferric enterobactin ABC transporter. Once inside the cytoplasm, ferric enterobactin spontaneously releases the iron ion from the enterobactin. Alternatively, it can react with water through an enterochelin esterase resulting in the release of 2,3-dihydroxybenzoylserine, Fe3+, and hydrogen ions.